1,6-anhydro-N-acetylmuramate degradation in Bradyrhizobium rifense

Class: Amino-sugar metabolism. Proteins placed by automatic annotation (unreviewed entries).

Member: anhydro-N-acetylmuramic acid kinase (EC 2.7.1.170). Genes: anmK (FXB40_01615, A0A5D3L183)
  1,6-anhydro-N-acetyl-beta-muramate + ATP + H2O = N-acetyl-D-muramate 6-phosphate + ADP + H(+) [RHEA:24952]
